Valine, leucine and isoleucine degradation - Tenacibaculum todarodis
KEGG pathway ten00280
Organism: Tenacibaculum todarodis (Prokaryotes > Bacteria > Bacteroidota > Tenacibaculum)
Derived from the reference map by orthology, which does not show that the pathway is active here.
Only part of this genome's gene assignments is listed here.
Class: Metabolism > Amino acid metabolism

[Leucine degradation, leucine => acetoacetate + acetyl-CoA (module M00036, partly present)]
1. L-Leucine <=> 4-Methyl-2-oxopentanoate. L-Leucine + 2-Oxoglutarate <=> 4-Methyl-2-oxopentanoate + L-Glutamate (R01090, EC 2.6.1.42). Catalysed by branched-chain amino acid aminotransferase: LPB136_01910, LPB136_08145.
2. 4-Methyl-2-oxopentanoate + Enzyme N6-(lipoyl)lysine => [Dihydrolipoyllysine-residue (2-methylpropanoyl)transferase] S-(3-methylbutanoyl)dihydrolipoyllysine. 4-Methyl-2-oxopentanoate + Thiamin diphosphate <=> 3-Methyl-1-hydroxybutyl-ThPP + CO2 (R07601, EC 1.2.4.4). Catalysed by 2-oxoisovalerate dehydrogenase E1 component: LPB136_03445. Then: 3-Methyl-1-hydroxybutyl-ThPP + Enzyme N6-(lipoyl)lysine <=> [Dihydrolipoyllysine-residue (2-methylpropanoyl)transferase] S-(3-methylbutanoyl)dihydrolipoyllysine + Thiamin diphosphate (R07602, EC 1.2.4.4). Catalysed by 2-oxoisovalerate dehydrogenase E1 component: LPB136_03445.
3. [Dihydrolipoyllysine-residue (2-methylpropanoyl)transferase] S-(3-methylbutanoyl)dihydrolipoyllysine => 3-Methylbutanoyl-CoA + Enzyme N6-(dihydrolipoyl)lysine. Reaction R04097.
4. Enzyme N6-(dihydrolipoyl)lysine => Enzyme N6-(lipoyl)lysine. Enzyme N6-(dihydrolipoyl)lysine + NAD+ <=> Enzyme N6-(lipoyl)lysine + NADH + H+ (R07618, EC 1.8.1.4). Catalysed by dihydrolipoyl dehydrogenase: LPB136_05270, LPB136_08400.
5. From the product of step 3: 3-Methylbutanoyl-CoA => 3-Methylcrotonyl-CoA. 3-Methylbutanoyl-CoA + FAD <=> 3-Methylcrotonyl-CoA + FADH2 (R04095, EC 1.3.8.7). Catalysed by acyl-CoA dehydrogenase: LPB136_09035.
6. 3-Methylcrotonyl-CoA => 3-Methylglutaconyl-CoA. ATP + 3-Methylcrotonyl-CoA + HCO3- <=> ADP + Orthophosphate + 3-Methylglutaconyl-CoA (R04138, EC 6.4.1.4). Catalysed by 3-methylcrotonyl-CoA carboxylase beta subunit: LPB136_05910.
7. 3-Methylglutaconyl-CoA <=> (S)-3-Hydroxy-3-methylglutaryl-CoA. Reaction R02085.
8. (S)-3-Hydroxy-3-methylglutaryl-CoA => Acetoacetate. (S)-3-Hydroxy-3-methylglutaryl-CoA <=> Acetyl-CoA + Acetoacetate (R01360, EC 4.1.3.4). Catalysed by hydroxymethylglutaryl-CoA lyase: LPB136_03045.

[Propanoyl-CoA metabolism, propanoyl-CoA => succinyl-CoA (module M00741, partly present)]
1. Propanoyl-CoA => (S)-Methylmalonyl-CoA. Reaction R01859.
2. (S)-Methylmalonyl-CoA <=> (R)-Methylmalonyl-CoA. (R)-Methylmalonyl-CoA <=> (S)-Methylmalonyl-CoA (R02765, EC 5.1.99.1). Catalysed by methylmalonyl-CoA/ethylmalonyl-CoA epimerase: LPB136_12525.
3. (R)-Methylmalonyl-CoA <=> Succinyl-CoA (R00833, EC 5.4.99.2). Catalysed by methylmalonyl-CoA mutase: LPB136_01145, LPB136_01150.

[Further reactions]
L-Leucine <=> 4-Methyl-2-oxopentanoate. L-Leucine + H2O + NAD+ <=> 4-Methyl-2-oxopentanoate + Ammonia + NADH + H+ (R01088, EC 1.4.1.9). Catalysed by leucine dehydrogenase: LPB136_02450.
3-Methyl-2-oxobutanoic acid + Thiamin diphosphate => 2-Methyl-1-hydroxypropyl-ThPP. 3-Methyl-2-oxobutanoic acid + Thiamin diphosphate <=> 2-Methyl-1-hydroxypropyl-ThPP + CO2 (R07599, EC 1.2.4.4). Catalysed by 2-oxoisovalerate dehydrogenase E1 component: LPB136_03445.
2-Methyl-1-hydroxypropyl-ThPP + Enzyme N6-(lipoyl)lysine <=> [Dihydrolipoyllysine-residue (2-methylpropanoyl)transferase] S-(2-methylpropanoyl)dihydrolipoyllysine + Thiamin diphosphate (R07600, EC 1.2.4.4). Catalysed by 2-oxoisovalerate dehydrogenase E1 component: LPB136_03445.
(S)-3-Methyl-2-oxopentanoic acid + Thiamin diphosphate => 2-Methyl-1-hydroxybutyl-ThPP. (S)-3-Methyl-2-oxopentanoic acid + Thiamin diphosphate <=> 2-Methyl-1-hydroxybutyl-ThPP + CO2 (R07603, EC 1.2.4.4). Catalysed by 2-oxoisovalerate dehydrogenase E1 component: LPB136_03445.
Enzyme N6-(lipoyl)lysine + 2-Methyl-1-hydroxybutyl-ThPP => [Dihydrolipoyllysine-residue (2-methylpropanoyl)transferase] S-(2-methylbutanoyl)dihydrolipoyllysine + Thiamin diphosphate. 2-Methyl-1-hydroxybutyl-ThPP + Enzyme N6-(lipoyl)lysine <=> [Dihydrolipoyllysine-residue (2-methylpropanoyl)transferase] S-(2-methylbutanoyl)dihydrolipoyllysine + Thiamin diphosphate (R07604, EC 1.2.4.4). Catalysed by 2-oxoisovalerate dehydrogenase E1 component: LPB136_03445.
(S)-2-Methylbutanoyl-CoA => 2-Methylbut-2-enoyl-CoA. (S)-2-Methylbutanoyl-CoA + Acceptor <=> 2-Methylbut-2-enoyl-CoA + Reduced acceptor (R03172, EC 1.3.8.7). Catalysed by acyl-CoA dehydrogenase: LPB136_09035.
2-Methylacetoacetyl-CoA => Propanoyl-CoA + Acetyl-CoA. Propanoyl-CoA + Acetyl-CoA <=> CoA + 2-Methylacetoacetyl-CoA (R00927, EC 2.3.1.16). Catalysed by acetyl-CoA acyltransferase: LPB136_00770.
Acetyl-CoA <=> Acetoacetyl-CoA. 2 Acetyl-CoA <=> CoA + Acetoacetyl-CoA (R00238, EC 2.3.1.16, 2.3.1.9). Catalysed by acetyl-CoA C-acetyltransferase: LPB136_01365; acetyl-CoA acyltransferase: LPB136_00770.
2-Methylpropanoyl-CoA => 2-Methylprop-2-enoyl-CoA. 2-Methylpropanoyl-CoA + Acceptor <=> 2-Methylprop-2-enoyl-CoA + Reduced acceptor (R02661, EC 1.3.8.7). Catalysed by acyl-CoA dehydrogenase: LPB136_09035.
(S)-Methylmalonate semialdehyde => Methylmalonate. (S)-Methylmalonate semialdehyde + NAD+ + H2O <=> Methylmalonate + NADH + H+ (R03869, EC 1.2.1.3). Catalysed by aldehyde dehydrogenase (NAD+): LPB136_07800.
Acetoacetate <=> Acetoacetyl-CoA. Succinyl-CoA + Acetoacetate <=> Succinate + Acetoacetyl-CoA (R00410, EC 2.8.3.5). Catalysed by 3-oxoacid CoA-transferase subunit A: LPB136_10485; 3-oxoacid CoA-transferase subunit B: LPB136_10480.
L-Valine <=> 3-Methyl-2-oxobutanoic acid. L-Valine + 2-Oxoglutarate <=> 3-Methyl-2-oxobutanoic acid + L-Glutamate (R01214, EC 2.6.1.42). Catalysed by branched-chain amino acid aminotransferase: LPB136_01910, LPB136_08145.
L-Valine <=> 3-Methyl-2-oxobutanoic acid. L-Valine + H2O + NAD+ <=> 3-Methyl-2-oxobutanoic acid + Ammonia + NADH + H+ (R01434, EC 1.4.1.9). Catalysed by leucine dehydrogenase: LPB136_02450.
L-Isoleucine <=> (S)-3-Methyl-2-oxopentanoic acid. L-Isoleucine + 2-Oxoglutarate <=> (S)-3-Methyl-2-oxopentanoic acid + L-Glutamate (R02199, EC 2.6.1.42). Catalysed by branched-chain amino acid aminotransferase: LPB136_01910, LPB136_08145.
